Organism: Pseudomonas rhizosphaerae. Proteins placed by automatic annotation (unreviewed entries).

Sub-pathway: UDP-N-acetyl-alpha-D-glucosamine from N-acetyl-alpha-D-glucosamine 1-phosphate
Step 1 of 1: UDP-N-acetylglucosamine diphosphorylase (EC 2.7.7.23); glucosamine-1-phosphate N-acetyltransferase (EC 2.3.1.157). Genes: glmU (LT40_16405, A0A089YZH1)
  N-acetyl-alpha-D-glucosamine 1-phosphate + UTP + H(+) = UDP-N-acetyl-alpha-D-glucosamine + diphosphate [RHEA:13509]
  alpha-D-glucosamine 1-phosphate + acetyl-CoA = N-acetyl-alpha-D-glucosamine 1-phosphate + CoA + H(+) [RHEA:13725]

Pathway: UDP-N-acetyl-alpha-D-glucosamine biosynthesis (nucleotide-sugar biosynthesis) in Pseudomonas rhizosphaerae.
